Hcfc1r1
Organism: Mus musculus (translated from human by orthology)
Evidence: text mining, prediction, high-throughput screens or automatic expansion of pathway diagrams; not curated as such by hand
Identifier: Q9CYQ5
Protein name: Host cell factor C1 regulator 1

Text-mined or predicted regulation:
1. Ctcf (Transcriptional repressor CTCF) induces transcription of Hcfc1r1 [TRRUST, DoRothEA confidence D; PMID 22187427]
2. Gata1 (Erythroid transcription factor) induces transcription of Hcfc1r1 [TRRUST, DoRothEA confidence D; PMID 22187427]
3. Transcription factors without a cited paper, each regulates transcription of Hcfc1r1: E2f7, Maz, Sox9, Zbtb33 [ReMap, DoRothEA confidence D]; Ets1 [ENCODE-proximal, ReMap, DoRothEA confidence D]; Fos, Fosl2, Jund, Six5 [ENCODE-proximal]; Srebf1, Thap11 [HOCOMOCO, ReMap, DoRothEA confidence C]